peptidoglycan biosynthesis III

Organism: Brachypodium distachyon
Source: BrachyCyc Gramene table (computationally predicted pathway/genome database)
The source copy stores no step order; order and directions below are inferred from shared metabolites.

Reaction steps:
1. undecaprenyldiphospho-N-acetylmuramoyl-L-alanyl-γ-D-glutamyl-meso-2,6-diaminopimeloyl-D-alanyl-D-alanine + UDP-N-acetyl-α-D-glucosamine => H+ + Und-PP-[β-D-GlcNAc-(1→4)]-MurNAc-L-Ala-γ-D-Glu-meso-DAP-D-Ala-D-Ala + UDP (EC 2.4.1.227; NACGLCTRANS-RXN)
   enzyme: lipid glycosylation, encoded by BRADI2G13780
2. 2 D-alanine + ATP => H+ + D-alanyl-D-alanine + phosphate + ADP (EC 6.3.2.4; DALADALALIG-RXN)
   enzyme: unnamed (annotated "peptidoglycan biosynthetic process"), encoded by BRADI1G16770

Genes (2): BRADI2G13780, BRADI1G16770

Identifier: PEPTIDOGLYCANSYN-PWY
Pathway class: Peptidoglycan Biosynthesis
Linked pathways: L-glutamate -> L-glutamate biosynthesis I; meso-diaminopimelate -> L-lysine biosynthesis I; di-trans,octa-cis-undecaprenyl phosphate -> di-trans,poly-cis-undecaprenyl phosphate biosynthesis; UDP-N-acetyl-α-D-glucosamine -> UDP-N-acetyl-D-glucosamine biosynthesis I
Evidence in the reference record: computational
